Organism: Chlamydomonas reinhardtii
Source: MapMan bin assignment (PLAZA 5.0)

Genes assigned to this bin (1):
- CHLRE_07g340900v5 (uncharacterized protein)

MapMan bin: Phytohormone action > cytokinin > biosynthesis > cytokinin phosphoribohydrolase
Identifier: 11.4.1.2
Parent bin: Phytohormone action > cytokinin > biosynthesis
